Organism: Nocardioides panaciterrulae. Proteins placed by automatic annotation (unreviewed entries).

Sub-pathway: dimethylallyl diphosphate from (2E)-4-hydroxy-3-methylbutenyl diphosphate
Step 1 of 1: 4-hydroxy-3-methylbut-2-enyl diphosphate reductase (EC 1.17.7.4). Genes: ispH (BJZ21_002988, A0A7Y9E8K5)
  isopentenyl diphosphate + 2 oxidized [2Fe-2S]-[ferredoxin] + H2O = (2E)-4-hydroxy-3-methylbut-2-enyl diphosphate + 2 reduced [2Fe-2S]-[ferredoxin] + 2 H(+) [RHEA:24488]
  dimethylallyl diphosphate + 2 oxidized [2Fe-2S]-[ferredoxin] + H2O = (2E)-4-hydroxy-3-methylbut-2-enyl diphosphate + 2 reduced [2Fe-2S]-[ferredoxin] + 2 H(+) [RHEA:24825]

Sub-pathway: dimethylallyl diphosphate from isopentenyl diphosphate
Step 1 of 1: isopentenyl-diphosphate Delta-isomerase (EC 5.3.3.2). Genes: idi (BJZ21_003067, A0A7Y9JD68)
  isopentenyl diphosphate = dimethylallyl diphosphate [RHEA:23284]

Pathway: dimethylallyl diphosphate biosynthesis (isoprenoid biosynthesis) in Nocardioides panaciterrulae.
